# Amino sugar and nucleotide sugar metabolism - Rickettsia monacensis
KEGG pathway rmc00520
Organism: Rickettsia monacensis (Prokaryotes > Bacteria > Alphaproteobacteria > Rickettsia)
The steps and any description are KEGG's general ones. This genome's genes are matched to them by orthology.
Class: Metabolism > Glycan biosynthesis and metabolism

## GDP-Man biosynthesis, Man => GDP-Man (module M01015, partly present)
1. D-Mannose => D-Mannose 6-phosphate. Reaction R01326. No gene is listed for this step.
2. D-Mannose 6-phosphate <=> D-Mannose 1-phosphate (R01818, EC 5.4.2.8). Catalysed by phosphomannomutase: algC (RMONA_06815).
3. D-Mannose 1-phosphate <=> GDP-mannose. GTP + D-Mannose 1-phosphate <=> Diphosphate + GDP-mannose (R00885, EC 2.7.7.13). Catalysed by mannose-1-phosphate guanylyltransferase: rfbM (RMONA_08515).

## Further reactions
- N-Acetyl-alpha-D-glucosamine 1-phosphate => UDP-N-acetyl-alpha-D-glucosamine. UTP + N-Acetyl-alpha-D-glucosamine 1-phosphate <=> Diphosphate + UDP-N-acetyl-alpha-D-glucosamine (R00416, EC 2.7.7.23). Catalysed by UDP-N-acetylglucosamine pyrophosphorylase: glmU (RMONA_04875).
- UDP-N-acetyl-alpha-D-glucosamine => UDP-N-acetyl-3-(1-carboxyvinyl)-D-glucosamine. Phosphoenolpyruvate + UDP-N-acetyl-alpha-D-glucosamine <=> UDP-N-acetyl-3-(1-carboxyvinyl)-D-glucosamine + Orthophosphate (R00660, EC 2.5.1.7). Catalysed by UDP-N-acetylglucosamine 1-carboxyvinyltransferase: murA (RMONA_05575).
- UDP-N-acetyl-3-(1-carboxyvinyl)-D-glucosamine => UDP-N-acetylmuramate. UDP-N-acetylmuramate + NAD+ <=> UDP-N-acetyl-3-(1-carboxyvinyl)-D-glucosamine + NADH + H+ (R03191, EC 1.3.1.98). Catalysed by UDP-N-acetylmuramate dehydrogenase: murB (RMONA_04015).
- UDP-N-acetyl-3-(1-carboxyvinyl)-D-glucosamine => UDP-N-acetylmuramate. UDP-N-acetylmuramate + NADP+ <=> UDP-N-acetyl-3-(1-carboxyvinyl)-D-glucosamine + NADPH + H+ (R03192, EC 1.3.1.98). Catalysed by UDP-N-acetylmuramate dehydrogenase: murB.
- UDP-glucose => UDP-glucuronate. UDP-glucose + H2O + 2 NAD+ <=> UDP-glucuronate + 2 NADH + 2 H+ (R00286, EC 1.1.1.22). Catalysed by UDPglucose 6-dehydrogenase: ywqF (RMONA_00920).
- UDP-glucose <=> UDP-alpha-D-galactose (R00291, EC 5.1.3.2). Catalysed by UDP-glucose 4-epimerase: capD (RMONA_07565).
- UDP-N-acetyl-alpha-D-glucosamine <=> UDP-N-acetyl-D-mannosamine (R00420, EC 5.1.3.14). Catalysed by UDP-N-acetylglucosamine 2-epimerase (non-hydrolysing): wbpI (RMONA_07560).
